# Riboflavin metabolism - Brevundimonas fontaquae
KEGG pathway bfq00740
Organism: Brevundimonas fontaquae (Prokaryotes > Bacteria > Alphaproteobacteria > Brevundimonas)
Derived from the reference map by orthology, which does not show that the pathway is active here.
Only part of this genome's gene assignments is listed here.
Class: Metabolism > Metabolism of cofactors and vitamins

Reactions
  GTP => 2,5-Diamino-6-(5-phospho-D-ribosylamino)pyrimidin-4(3H)-one. GTP + 4 H2O <=> Formate + 2,5-Diamino-6-(5-phospho-D-ribosylamino)pyrimidin-4(3H)-one + 2 Orthophosphate (R00425, EC 3.5.4.25). Catalysed by 3,4-dihydroxy 2-butanone 4-phosphate synthase / GTP cyclohydrolase II: ribB (JX001_10005).
  D-Ribulose 5-phosphate => L-3,4-Dihydroxybutan-2-one 4-phosphate. D-Ribulose 5-phosphate <=> L-3,4-Dihydroxybutan-2-one 4-phosphate + Formate (R07281, EC 4.1.99.12). Catalysed by 3,4-dihydroxy 2-butanone 4-phosphate synthase / GTP cyclohydrolase II: ribB.
  Riboflavin => FMN. ATP + Riboflavin <=> ADP + FMN (R00549, EC 2.7.1.26). Catalysed by riboflavin kinase / FMN adenylyltransferase: JX001_14210.
  FMN => FAD. ATP + FMN <=> Diphosphate + FAD (R00161, EC 2.7.7.2). Catalysed by riboflavin kinase / FMN adenylyltransferase: JX001_14210.
  FMN => Riboflavin. FMN + H2O <=> Riboflavin + Orthophosphate (R00548, EC 3.1.3.2). Catalysed by acid phosphatase (class A): JX001_03505.
